MapMan bin: Secondary metabolism > terpenoids > methylerythritol phosphate pathway > DXR 1-deoxy-D-xylulose 5-phosphate reductase
Species: Cyanidioschyzon merolae
Database: MapMan bin assignment (Mercator4 X4, Ensembl Plants 39)
Identifier: 9.1.2.3
Parent bin: Secondary metabolism > terpenoids > methylerythritol phosphate pathway

Genes assigned to this bin (1):
- CYME_CMG148C (1-deoxy-D-xylulose 5-phosphate reductoisomerase)
